Pathway: Lysine degradation - Leisingera aquaemixtae
KEGG pathway laqu00310
Organism: Leisingera aquaemixtae (Prokaryotes > Bacteria > Alphaproteobacteria > Leisingera)
Derived from the reference map by orthology, which does not show that the pathway is active here.
Class: Metabolism > Amino acid metabolism

Reactions:
- 5-Oxopentanoate <=> Glutarate. 5-Oxopentanoate + NAD+ + H2O <=> Glutarate + NADH + H+ (R02401, EC 1.2.1.20). Catalysed by succinate-semialdehyde dehydrogenase / glutarate-semialdehyde dehydrogenase: R2C4_15420.
- Glutaryl-CoA => Crotonoyl-CoA. Glutaryl-CoA + Electron-transferring flavoprotein <=> Crotonoyl-CoA + Reduced electron-transferring flavoprotein + CO2 (R02488, EC 1.3.8.6). Catalysed by glutaryl-CoA dehydrogenase: R2C4_08645.
- Crotonoyl-CoA => (S)-3-Hydroxybutanoyl-CoA. (S)-3-Hydroxybutanoyl-CoA <=> Crotonoyl-CoA + H2O (R03026, EC 4.2.1.17). Catalysed by 3-hydroxyacyl-CoA dehydrogenase / enoyl-CoA hydratase / 3-hydroxybutyryl-CoA epimerase: R2C4_10540.
- (S)-3-Hydroxybutanoyl-CoA <=> Acetoacetyl-CoA. (S)-3-Hydroxybutanoyl-CoA + NAD+ <=> Acetoacetyl-CoA + NADH + H+ (R01975, EC 1.1.1.35). Catalysed by 3-hydroxyacyl-CoA dehydrogenase / enoyl-CoA hydratase / 3-hydroxybutyryl-CoA epimerase: R2C4_10540.
- Acetoacetyl-CoA => Acetyl-CoA. 2 Acetyl-CoA <=> CoA + Acetoacetyl-CoA (R00238, EC 2.3.1.16, 2.3.1.9). Catalysed by acetyl-CoA C-acetyltransferase: R2C4_13785, R2C4_20235, R2C4_19060, R2C4_17295, R2C4_10530.
- L-Pipecolate => (S)-2,3,4,5-Tetrahydropyridine-2-carboxylate. (S)-2,3,4,5-Tetrahydropyridine-2-carboxylate <=> L-Pipecolate (R08414). Catalysed by L-pipecolate oxidase: R2C4_20785.
- L-2-Aminoadipate 6-semialdehyde <=> L-2-Aminoadipate (R13037). Catalysed by L-aminoadipate-semialdehyde dehydrogenase: R2C4_20790.
- [Dihydrolipoyllysine-residue succinyltransferase] S-glutaryldihydrolipoyllysine => Glutaryl-CoA. Glutaryl-CoA + Enzyme N6-(dihydrolipoyl)lysine <=> CoA + [Dihydrolipoyllysine-residue succinyltransferase] S-glutaryldihydrolipoyllysine (R02571, EC 2.3.1.61). Catalysed by 2-oxoglutarate dehydrogenase E2 component (dihydrolipoamide succinyltransferase): odhB (R2C4_13685).
- Enzyme N6-(dihydrolipoyl)lysine => Enzyme N6-(lipoyl)lysine. Enzyme N6-(dihydrolipoyl)lysine + NAD+ <=> Enzyme N6-(lipoyl)lysine + NADH + H+ (R07618, EC 1.8.1.4). Catalysed by dihydrolipoyl dehydrogenase: lpdA (R2C4_03620), lpdA (R2C4_00520), lpdA (R2C4_09270), lpdA (R2C4_13705).
- (S)-5-Amino-3-oxohexanoic acid => Acetoacetate + L-3-Aminobutyryl-CoA. (S)-5-Amino-3-oxohexanoic acid + Acetyl-CoA <=> L-3-Aminobutyryl-CoA + Acetoacetate (R10564, EC 2.3.1.247). Catalysed by 3-keto-5-aminohexanoate cleavage enzyme: R2C4_03715.
- L-Lysine => N6-(L-1,3-Dicarboxypropyl)-L-lysine. N6-(L-1,3-Dicarboxypropyl)-L-lysine + NAD+ + H2O <=> L-Lysine + 2-Oxoglutarate + NADH + H+ (R00715, EC 1.5.1.7). Catalysed by saccharopine dehydrogenase (NAD+, L-lysine forming): R2C4_17070.
- D-Lysine <=> 6-Amino-2-oxohexanoate. D-Lysine + 2-Oxo acid <=> 6-Amino-2-oxohexanoate + D-Amino acid (R02851, EC 2.6.1.21). Catalysed by D-alanine transaminase: R2C4_14550.
- 4-Trimethylammoniobutanal => 4-Trimethylammoniobutanoate. 4-Trimethylammoniobutanal + NAD+ + H2O <=> 4-Trimethylammoniobutanoate + NADH + H+ (R03283, EC 1.2.1.3). Catalysed by aldehyde dehydrogenase (NAD+): R2C4_17110, R2C4_17155, R2C4_00105, R2C4_00210, R2C4_19180.
